One subsystem of 2609963.3 (emmamglass/ProbioticsAndWomensHealth), a genome-scale metabolic model of Haemophilus seminalis: 19 reactions and 2 genes.
The model file names no subsystems; reactions are grouped by the subsystem or pathway that their identifiers have in BiGG, VMH, KEGG or MetaCyc, so a group may be only a fragment of its pathway.
Identifiers like calo:Cal7507_4477 are KEGG genes, often of other species, which seem to stand in for this genome's matching genes.

1. glutathione-S-transferase, EC 2.5.1.18
   2,3-Epoxyaflatoxin B1 + GSH <=> Aflatoxin B1exo-8,9-epoxide-GSH  (cytosol)
   Genes: calo:Cal7507_4477 or aeu:ACEE_09445

2. 1,1-Dichloroethylene-Epoxide:Glutathione S-(Chloroepoxyethyl)Transferase [2-(S-Glutathionyl)Acetyl-Chloride-Forming], EC 2.5.1.18
   2,2-Dichlorooxirane + GSH <=> 2-(S-Glutathionyl)acetyl chloride + Cl- + H+  (cytosol)
   Genes: calo:Cal7507_4477 or aeu:ACEE_09445

3. Trichloroethene:Glutathione S-(1,2-Dichlorovinyl)Transferase, EC 2.5.1.18
   TCE + GSH <=> DCVG + H+ + Cl-  (cytosol)
   Genes: calo:Cal7507_4477 or aeu:ACEE_09445

4. 2-(S-Glutathionyl)Acetyl-Chloride:Glutathione 2-(S-Glutathionyl)Acetyltransferase, EC 2.5.1.18
   GSH + 2-(S-Glutathionyl)acetyl chloride <=> 2-(S-Glutathionyl)acetyl glutathione + H+ + Cl-  (cytosol)
   Genes: calo:Cal7507_4477 or aeu:ACEE_09445

5. Chloroacetyl-Chloride:Glutathione S-Chloroacetyltransferase, EC 2.5.1.18
   Chloroacetyl chloride + GSH <=> S-(2-Chloroacetyl)glutathione + H+ + Cl-  (cytosol)
   Genes: calo:Cal7507_4477 or aeu:ACEE_09445

6. 1-Nitro-5-Hydroxy-6-Glutathionyl-5,6-Dihydronaphthalene Glutathione-Lyase (Epoxide-Forming), EC 2.5.1.18
   1-Nitronaphthalene-5,6-oxide + GSH <=> 1-Nitro-5-hydroxy-6-glutathionyl-5,6-dihydronaphthalene  (cytosol)
   Genes: calo:Cal7507_4477 or aeu:ACEE_09445

7. 1-Nitro-7-Hydroxy-8-Glutathionyl-7,8-Dihydronaphthalene Glutathione-Lyase (Epoxide-Forming), EC 2.5.1.18
   1-Nitronaphthalene-7,8-oxide + GSH <=> 1-Nitro-7-hydroxy-8-glutathionyl-7,8-dihydronaphthalene  (cytosol)
   Genes: calo:Cal7507_4477 or aeu:ACEE_09445

8. 2,3-Dihydro-2-S-Glutathionyl-3-Hydroxy Bromobenzene Glutathione-Lyase (Epoxide-Forming), EC 2.5.1.18
   Bromobenzene-2,3-oxide + GSH <=> 2,3-Dihydro-2-S-glutathionyl-3-hydroxy bromobenzene  (cytosol)
   Genes: calo:Cal7507_4477 or aeu:ACEE_09445

9. 7,8-dihydro-7-hydroxy-8-S-glutathionyl-benzo[a]pyrene hydrolase, EC 2.5.1.18
   Benzo[a]pyrene-cis-7,8-dihydrodiol + GSH <=> 7,8-Dihydro-7-hydroxy-8-S-glutathionyl-benzo[a]pyrene + H2O  (cytosol)
   Genes: calo:Cal7507_4477 or aeu:ACEE_09445

10. (1S)-Hydroxy-(2S)-Glutathionyl-1,2-Dihydronaphthalene Glutathione-Lyase (Epoxide-Forming), EC 2.5.1.18
   (1S,2R)-Naphthalene epoxide + GSH <=> (1S)-Hydroxy-(2S)-glutathionyl-1,2-dihydronaphthalene  (cytosol)
   Genes: calo:Cal7507_4477 or aeu:ACEE_09445

11. S-(2,2-Dichloro-1-Hydroxy)Ethyl-Glutathione 2,2-Dichloroacetaldehyde-Lyase (Glutathione-Forming), EC 2.5.1.18
   2,2-Dichloroacetaldehyde + GSH <=> S-(2,2-Dichloro-1-hydroxy)ethyl glutathione  (cytosol)
   Genes: calo:Cal7507_4477 or aeu:ACEE_09445

12. 4,5-Dihydro-4-Hydroxy-5-S-Glutathionyl-Benzo[A]Pyrene Glutathione-Lyase (Epoxide-Forming), EC 2.5.1.18
   Benzo[a]pyrene-4,5-oxide + GSH <=> 4,5-Dihydro-4-hydroxy-5-S-glutathionyl-benzo[a]pyrene  (cytosol)
   Genes: calo:Cal7507_4477 or aeu:ACEE_09445

13. 2-Bromoacetaldehyde:Glutathione S-(Formylmethyl)Transferase, EC 2.5.1.18
   2-Bromoacetaldehyde + GSH <=> HBr + S-(Formylmethyl)glutathione + H+  (cytosol)
   Genes: calo:Cal7507_4477 or aeu:ACEE_09445

14. 1,2-Dibromoethane:Glutathione Ethylenetransferase, EC 2.5.1.18
   1,2-Dibromoethane + GSH <=> Glutathione episulfonium ion + H+ + 2 HBr  (cytosol)
   Genes: calo:Cal7507_4477 or aeu:ACEE_09445

15. (1R)-Glutathionyl-(2R)-Hydroxy-1,2-Dihydronaphthalene Glutathione-Lyase (Epoxide-Forming), EC 2.5.1.18
   GSH + (1S,2R)-Naphthalene epoxide <=> (1R)-Glutathionyl-(2R)-hydroxy-1,2-dihydronaphthalene  (cytosol)
   Genes: calo:Cal7507_4477 or aeu:ACEE_09445

16. 3,4-Dihydro-3-Hydroxy-4-S-Glutathionyl Bromobenzene Glutathione-Lyase (Epoxide-Forming), EC 2.5.1.18
   Bromobenzene-3,4-oxide + GSH <=> 3,4-Dihydro-3-hydroxy-4-S-glutathionyl bromobenzene  (cytosol)
   Genes: calo:Cal7507_4477 or aeu:ACEE_09445

17. 1-Nitro-5-Glutathionyl-6-Hydroxy-5,6-Dihydronaphthalene Glutathione-Lyase (Epoxide-Forming), EC 2.5.1.18
   GSH + 1-Nitronaphthalene-5,6-oxide <=> 1-Nitro-5-glutathionyl-6-hydroxy-5,6-dihydronaphthalene  (cytosol)
   Genes: calo:Cal7507_4477 or aeu:ACEE_09445

18. (1R)-Hydroxy-(2R)-Glutathionyl-1,2-Dihydronaphthalene Glutathione-Lyase (Epoxide-Forming), EC 2.5.1.18
   (1R,2S)-Naphthalene epoxide + GSH <=> (1R)-Hydroxy-(2R)-glutathionyl-1,2-dihydronaphthalene  (cytosol)
   Genes: calo:Cal7507_4477 or aeu:ACEE_09445

19. 1-Nitro-7-Glutathionyl-8-Hydroxy-7,8-Dihydronaphthalene Glutathione-Lyase (Epoxide-Forming), EC 2.5.1.18
   GSH + 1-Nitronaphthalene-7,8-oxide <=> 1-Nitro-7-glutathionyl-8-hydroxy-7,8-dihydronaphthalene  (cytosol)
   Genes: calo:Cal7507_4477 or aeu:ACEE_09445

Subsystem: Metabolism of xenobiotics by cytochrome P450